Organism: Miscanthus sinensis
Source: MapMan bin assignment (PLAZA 5.0)

Genes assigned to this bin (4):
Misin06G125700 Misin17G238500 MisinT554300 Misin06G047500

MapMan bin: RNA biosynthesis > transcriptional regulation > bZIP  transcription factor superfamily > transcription factor (DOG)
Identifier: 15.5.4.2
Parent bin: RNA biosynthesis > transcriptional regulation > bZIP  transcription factor superfamily
